Pathway: Type II diabetes mellitus - Eptesicus fuscus (big brown bat)
KEGG pathway efus04930
Organism: Eptesicus fuscus (big brown bat) (Eukaryotes > Animals > Mammals > Chiroptera)
Genes are placed on KEGG's reference pathway by orthology. The organism may not use every step.
Class: Human Diseases > Endocrine and metabolic disease

Insulin resistance is strongly associated with type II diabetes. "Diabetogenic" factors including FFA, TNFalpha and cellular stress induce insulin resistance through inhibition of IRS1 functions. Serine/threonine phosphorylation, interaction with SOCS, regulation of the expression, modification of the cellular localization, and degradation represent the molecular mechanisms stimulated by them. Various kinases (ERK, JNK, IKKbeta, PKCzeta, PKCtheta and mTOR) are involved in this process. The development of type II diabetes requires impaired beta-cell function. Chronic hyperglycemia has been shown to induce multiple defects in beta-cells. Hyperglycemia has been proposed to lead to large amounts of reactive oxygen species (ROS) in beta-cells, with subsequent damage to cellular components including PDX-1. Loss of PDX-1, a critical regulator of insulin promoter activity, has also been proposed as an important mechanism leading to beta-cell dysfunction. Although there is little doubt as to the importance of genetic factors in type II diabetes, genetic analysis is difficult due to complex interaction among multiple susceptibility genes and between genetic and environmental factors. Genetic studies have therefore given very diverse results. Kir6.2 and IRS are two of the candidate genes. It is known that Kir6.2 and IRS play central roles in insulin secretion and insulin signal transmission, respectively.

## Interactions and regulation (reference wiring, genes placed by orthology)
  ADIPOQ acts indirectly on SLC2A4.
  INS activates INSR.
  INSR activates IRS1 and IRS1/IRS2/IRS4.
  INSR acts indirectly on MAPK1/MAPK3.
  IRS1/IRS2/IRS4 activates PIK3CA group (PIK3CA, PIK3CD, PIK3CB, PIK3R3, PIK3R2, PIK3R1).
  PIK3CA group acts indirectly on SLC2A4, MTOR and PRKCZ.
  PRKCZ inhibits IRS1/IRS2/IRS4 by phosphorylation.
  MTOR inhibits IRS1/IRS2/IRS4 by phosphorylation.
  IRS1 activates PIK3CA group.
  MAPK1/MAPK3 acts indirectly on IRS1/IRS2/IRS4.
  TNF acts indirectly on IKBKB, MAPK10/MAPK8/MAPK9 and MTOR.
  MAPK10/MAPK8/MAPK9 inhibits IRS1/IRS2/IRS4 by phosphorylation.
  MAPK10/MAPK8/MAPK9 is linked to Fatty acid (relation type not given).
  IKBKB inhibits IRS1/IRS2/IRS4 by phosphorylation.
  IKBKB is linked to Fatty acid (relation type not given).
  SOCS1 group (SOCS1, SOCS2, SOCS3, SOCS4) inhibits IRS1/IRS2/IRS4 and INSR.
  PRKCD/103305423 [PRKCE] inhibits IRS1/IRS2/IRS4 by phosphorylation.
  PRKCD/103305423 [PRKCE] is linked to D-Glucose (relation type not given).
  PDX1 induces expression of INS.
  ABCC8 is linked to ATP (relation type not given).
  ABCC8 acts indirectly on CACNA1A group (CACNA1A, CACNA1B, CACNA1C, CACNA1D, CACNA1E, CACNA1G).
  CACNA1A group is linked to INS via Calcium cation.
  KCNJ11 is linked to ATP and Potassium cation (relation type not given).
  KCNJ11 acts indirectly on CACNA1A group.
  MAFA induces expression of INS.
  SLC2A2 is linked to D-Glucose (relation type not given).
  HK3 group (HK3, HK1, HKDC1, HK2, GCK) is linked to D-Glucose (relation type not given).
  HK3 group acts indirectly on PKM/PKLR.
  PKM/PKLR is linked to Pyruvate (relation type not given).

## Genes
  HK3 (103287205): hexokinase-3 [K00844; EC 2.7.1.1]
  HK1 (103289509): hexokinase-1 isoform X3 [K00844; EC 2.7.1.1]
  HKDC1 (103289510): hexokinase HKDC1 isoform X1 [K00844; EC 2.7.1.1]
  HK2 (103291385): hexokinase-2 [K00844; EC 2.7.1.1]
  PKM (103294955): pyruvate kinase PKM isoform X1 [K00873; EC 2.7.1.40]
  PIK3CA (103286747): phosphatidylinositol 4,5-bisphosphate 3-kinase catalytic subunit alpha isoform [K00922; EC 2.7.1.153]
  PIK3CD (103295411): phosphatidylinositol 4,5-bisphosphate 3-kinase catalytic subunit delta isoform isoform X1 [K00922; EC 2.7.1.153]
  PIK3CB (103296140): phosphatidylinositol 4,5-bisphosphate 3-kinase catalytic subunit beta isoform isoform X1 [K00922; EC 2.7.1.153]
  PIK3R3 (103294784): phosphatidylinositol 3-kinase regulatory subunit gamma [K02649]
  PIK3R2 (103299551): phosphatidylinositol 3-kinase regulatory subunit beta [K02649]
  PIK3R1 (103305161): phosphatidylinositol 3-kinase regulatory subunit alpha isoform X1 [K02649]
  TNF (103300478): tumor necrosis factor isoform X1 [K03156]
  CACNA1A (103301061): voltage-dependent P/Q-type calcium channel subunit alpha-1A isoform X1 [K04344]
  MAPK1 (103287001): mitogen-activated protein kinase 1 isoform X1 [K04371; EC 2.7.11.24]
  MAPK3 (103296283): mitogen-activated protein kinase 3 [K04371; EC 2.7.11.24]
  MAPK10 (103287875): mitogen-activated protein kinase 10 isoform X1 [K04440; EC 2.7.11.24]
  MAPK8 (103292821): mitogen-activated protein kinase 8 isoform X1 [K04440; EC 2.7.11.24]
  MAPK9 (103301660): mitogen-activated protein kinase 9 isoform X2 [K04440; EC 2.7.11.24]
  INS (103303257): insulin [K04526]
  INSR (103295001): insulin receptor isoform X1 [K04527; EC 2.7.10.1]
  SOCS1 (103286112): suppressor of cytokine signaling 1 [K04694]
  SOCS2 (103288046): suppressor of cytokine signaling 2 [K04695]
  SOCS3 (103298250): suppressor of cytokine signaling 3 [K04696]
  SOCS4 (103283718): suppressor of cytokine signaling 4 [K04697]
  CACNA1B (103296121): voltage-dependent N-type calcium channel subunit alpha-1B isoform X1 [K04849]
  CACNA1C (103296724): voltage-dependent L-type calcium channel subunit alpha-1C [K04850]
  CACNA1D (103290420): voltage-dependent L-type calcium channel subunit alpha-1D isoform X1 [K04851]
  CACNA1E (103290114): voltage-dependent R-type calcium channel subunit alpha-1E isoform X1 [K04852]
  CACNA1G (103297165): voltage-dependent T-type calcium channel subunit alpha-1G isoform X1 [K04854]
  KCNJ11 (103292742): potassium inwardly-rectifying channel subfamily J member 11 [K05004]
  ABCC8 (103292741): ATP-binding cassette subfamily C (CFTR/MRP) member 8 [K05032]
  PRKCD (103290422): protein kinase C delta type [K06068; EC 2.7.11.13]
  IRS2 (103288306): insulin receptor substrate 2 isoform X4 [K07187]
  SLC2A4 (103296925): solute carrier family 2, facilitated glucose transporter member 4 isoform X1 [K07191]
  MTOR (103295323): serine/threonine-protein kinase mTOR [K07203; EC 2.7.11.1]
  IKBKB (103288179): inhibitor of nuclear factor kappa-B kinase subunit beta [K07209; EC 2.7.11.10]
  ADIPOQ (103295149): adiponectin [K07296]
  SLC2A2 (103286732): MFS transporter, SP family, solute carrier family 2 (facilitated glucose transporter), member 2 [K07593]
  PDX1 (103296749): insulin promoter factor 1 [K07594]
  MAFA (129147236): transcription factor MAFA [K07595]
  PKLR (103298891): pyruvate kinase PKLR [K12406; EC 2.7.1.40]
  GCK (103303605): hexokinase-4 isoform X1 [K12407; EC 2.7.1.2]
  IRS1 (103289256): insulin receptor substrate 1 [K16172]
  IRS4 (103299461): insulin receptor substrate 4 [K17446]
  103305423: protein kinase C epsilon type isoform X1 [K18050; EC 2.7.11.13]
  PRKCZ (103295368): protein kinase C zeta type isoform X1 [K18952; EC 2.7.11.13]
